# Protein translocation > nucleus > nucleocytoplasmic transport > cargo receptor activities > import karyopherin (IMPA)

Organism: Quercus lobata
Source: MapMan bin assignment (PLAZA 5.0)

Genes assigned to this bin (7):
LOC115994736, LOC115953237, QL12p028850, LOC115994685, LOC115971719, LOC115980109, LOC115980037

Identifier: 23.5.1.2.1
Parent bin: Protein translocation > nucleus > nucleocytoplasmic transport > cargo receptor activities
